A KEGG organism pathway
Organism: Danio aesculapii (panther danio) (Eukaryotes > Animals > Fishes > Cypriniformes)
The steps and any description are KEGG's general ones. This genome's genes are matched to them by orthology.
Only part of this genome's gene assignments is listed here.

[Reaction sequence 1]
Step 1: UDP-N-acetyl-alpha-D-glucosamine => N-Acetyl-D-mannosamine. UDP-N-acetyl-alpha-D-glucosamine + H2O <=> N-Acetyl-D-mannosamine + UDP (R00414, EC 3.2.1.183). Catalysed by bifunctional UDP-N-acetylglucosamine 2-epimerase / N-acetylmannosamine kinase: gne (130232066).
Step 2: N-Acetyl-D-mannosamine => N-Acetyl-D-mannosamine 6-phosphate. ATP + N-Acetyl-D-mannosamine <=> ADP + N-Acetyl-D-mannosamine 6-phosphate (R02705, EC 2.7.1.60). Catalysed by bifunctional UDP-N-acetylglucosamine 2-epimerase / N-acetylmannosamine kinase: gne.
Step 3: N-Acetyl-D-mannosamine 6-phosphate <=> N-Acetylneuraminate 9-phosphate. N-Acetylneuraminate 9-phosphate + Orthophosphate <=> N-Acetyl-D-mannosamine 6-phosphate + Phosphoenolpyruvate + H2O (R04435, EC 2.5.1.56, 2.5.1.57). Catalysed by sialic acid synthase: nansa (130217031), nansb (130219431).
Step 4: N-Acetylneuraminate 9-phosphate => N-Acetylneuraminate. N-Acetylneuraminate 9-phosphate + H2O <=> N-Acetylneuraminate + Orthophosphate (R01805, EC 3.1.3.29). Catalysed by N-acylneuraminate-9-phosphatase: nanp (130239806).
Step 5: N-Acetylneuraminate <=> CMP-N-acetylneuraminate. CTP + N-Acetylneuraminate <=> Diphosphate + CMP-N-acetylneuraminate (R01117, EC 2.7.7.43). Catalysed by N-acylneuraminate/3-deoxy-D-glycero-D-galacto-nononate cytidylyltransferase: cmasb (130219430).
Step 6: CMP-N-acetylneuraminate => CMP-N-glycoloylneuraminate. CMP-N-acetylneuraminate + 2 Ferrocytochrome b5 + Oxygen + 2 H+ <=> CMP-N-glycoloylneuraminate + 2 Ferricytochrome b5 + H2O (R01115, EC 1.14.18.2). Catalysed by CMP-N-acetylneuraminate monooxygenase: cmah (130223407).

[Reaction sequence 2]
Step 1: GDP-mannose => GDP-4-dehydro-6-deoxy-D-mannose. GDP-mannose <=> GDP-4-dehydro-6-deoxy-D-mannose + H2O (R00888, EC 4.2.1.47). Catalysed by GDPmannose 4,6-dehydratase: gmds (130213536).
Step 2: GDP-4-dehydro-6-deoxy-D-mannose => GDP-L-fucose. GDP-L-fucose + NADP+ <=> GDP-4-dehydro-6-deoxy-D-mannose + NADPH + H+ (R05692, EC 1.1.1.271). Catalysed by GDP-L-fucose synthase: gfus.2 (130213829), gfus.1 (130213830), gfus.3 (130247875).

[Further reactions]
  UDP-glucose => UDP-glucuronate. UDP-glucose + H2O + 2 NAD+ <=> UDP-glucuronate + 2 NADH + 2 H+ (R00286, EC 1.1.1.22). Catalysed by UDPglucose 6-dehydrogenase: ugdh (130230718).
  dTDP-glucose => dTDP-4-oxo-6-deoxy-D-glucose. dTDP-glucose <=> dTDP-4-oxo-6-deoxy-D-glucose + H2O (R06513, EC 4.2.1.46). Catalysed by dTDP-glucose 4,6-dehydratase: 130231218.
  D-Mannose 6-phosphate => 3-Deoxy-D-glycero-D-galacto-non-2-ulopyranosonate 9-phosphate. Phosphoenolpyruvate + D-Mannose 6-phosphate + H2O <=> 3-Deoxy-D-glycero-D-galacto-non-2-ulopyranosonate 9-phosphate + Orthophosphate (R11439, EC 2.5.1.132). Catalysed by sialic acid synthase: nansa, nansb.
  3-Deoxy-D-glycero-D-galacto-non-2-ulopyranosonate => CMP-3-deoxy-D-glycero-D-galacto-non-2-ulopyranosonate. CTP + 3-Deoxy-D-glycero-D-galacto-non-2-ulopyranosonate <=> Diphosphate + CMP-3-deoxy-D-glycero-D-galacto-non-2-ulopyranosonate (R11441, EC 2.7.7.92). Catalysed by N-acylneuraminate/3-deoxy-D-glycero-D-galacto-nononate cytidylyltransferase: cmasb.
  Ferrocytochrome b5 + N-Acetylneuraminate => Ferricytochrome b5 + N-Glycoloyl-neuraminate. N-Acetylneuraminate + 2 Ferrocytochrome b5 + Oxygen + 2 H+ <=> N-Glycoloyl-neuraminate + 2 Ferricytochrome b5 + H2O (R01803, EC 1.14.18.2). Catalysed by CMP-N-acetylneuraminate monooxygenase: cmah.
  N-Glycoloyl-neuraminate <=> CMP-N-glycoloylneuraminate. CTP + N-Glycoloyl-neuraminate <=> Diphosphate + CMP-N-glycoloylneuraminate (R04215, EC 2.7.7.43). Catalysed by N-acylneuraminate/3-deoxy-D-glycero-D-galacto-nononate cytidylyltransferase: cmasb.
  N-Acetylneuraminate => N-Acetyl-D-mannosamine. N-Acetylneuraminate <=> N-Acetyl-D-mannosamine + Pyruvate (R01811, EC 4.1.3.3). Catalysed by N-acetylneuraminate lyase: npl (130233649).
  N-Acetyl-alpha-D-glucosamine 1-phosphate => UDP-N-acetyl-alpha-D-glucosamine. UTP + N-Acetyl-alpha-D-glucosamine 1-phosphate <=> Diphosphate + UDP-N-acetyl-alpha-D-glucosamine (R00416, EC 2.7.7.23). Catalysed by UDP-N-acetylglucosamine/UDP-N-acetylgalactosamine diphosphorylase: uap1l1 (130229259), uap1 (130230839).

The pathway described above: O-Antigen nucleotide sugar biosynthesis - Danio aesculapii (panther danio)
KEGG pathway daes00541
Class: Metabolism > Glycan biosynthesis and metabolism

[Modules complete in this genome]
  CMP-Neu5Ac/Neu5Gc biosynthesis, animals, UDP-GlcNAc => CMP-Neu5Ac => CMP-Neu5Gc (M00955)
  GDP-L-Fuc biosynthesis, GDP-Man => GDP-L-Fuc (M01016)
